Fatty acid biosynthesis in Prauserella rugosa

Class: Lipid metabolism. Proteins placed by automatic annotation (unreviewed entries).

Member: beta-ketoacyl-[acyl-carrier-protein] synthase III (EC 2.3.1.180). Genes: fabH (JD82_00072, A0A660C8S2), fabH (JD82_03809, A0A660CED0)
  malonyl-[ACP] + acetyl-CoA + H(+) = 3-oxobutanoyl-[ACP] + CO2 + CoA [RHEA:12080]
Member: beta-ketoacyl-[acyl-carrier-protein] synthase I (EC 2.3.1.41); beta-ketoacyl-[acyl-carrier-protein] synthase II (EC 2.3.1.179). Genes: JD82_00070 (A0A660CBR2)
  a fatty acyl-[ACP] + malonyl-[ACP] + H(+) = a 3-oxoacyl-[ACP] + holo-[ACP] + CO2 [RHEA:22836]
  (9Z)-hexadecenoyl-[ACP] + malonyl-[ACP] + H(+) = 3-oxo-(11Z)-octadecenoyl-[ACP] + holo-[ACP] + CO2 [RHEA:55040]
Other members. Genes: acpP (JD82_00071, A0A660C4I6), JD82_00618 (A0A660CA96), acpP (JD82_04136, A0A660CKS3)
